EMBL GEMs Lysinimicrobium soli NBRC 109394: Amino Acid Metabolism
Organism: Lysinimicrobium soli NBRC 109394
4 reactions and 6 genes.
The model file names no subsystems; reactions are grouped by the subsystem or pathway that their identifiers have in BiGG, VMH, KEGG or MetaCyc, so a group may be only a fragment of its pathway.

reaction | equation | compartment | EC | gene rule | PMID
ALAD_L: L-alanine dehydrogenase | L-Alanine + H2O + NAD+ => H+ + NADH + Ammonium + Pyruvate | cytosol | 1.4.1.1 | WP_062463584.1 or WP_062464947.1 | -
PLPS: Pyridoxal-5-phosphate synthase | Glyceraldehyde 3-phosphate + L-Glutamine + Alpha-D-Ribose 5-phosphate => L-Glutamate + H+ + 3 H2O + Phosphate + Pyridoxal 5'-phosphate | cytosol | - | WP_062464556.1 and WP_062464558.1 | -
ORNTAC: Ornithine transacetylase | N2-Acetyl-L-ornithine + L-Glutamate <=> N-Acetyl-L-glutamate + Ornithine | cytosol | 2.3.1.35 | WP_062465421.1 | -
PUTA3 | L-Glutamate 5-semialdehyde + H2O + NAD+ => L-Glutamate + 2 H+ + NADH | cytosol | 1.2.1.88 | WP_062464656.1 | -

Genes: WP_062463584.1, WP_062464947.1, WP_062465421.1, WP_062464556.1, WP_062464558.1, WP_062464656.1